Carbohydrate-active enzymes of one genome, by CAZy family (locus or protein name [GenBank protein]).
Glycoside Hydrolases (GH) in 42 proteins; GlycosylTransferases (GT) in 42 proteins; Carbohydrate Esterases (CE) in 3 proteins; Carbohydrate-Binding Modules (CBM) in 8 proteins

GH1
  SEEP9120_000285 [AKW09401.1]
  SEEP9120_019175 [AKW12778.1]
GH3
  SEEP9120_007645 [AKW10719.1]
  SEEP9120_009050 [AKW10974.1]
GH4
  SEEP9120_009655 [AKW11080.1]
  SEEP9120_002715 [AKW09847.1]
GH8
  SEEP9120_001095 [AKW13382.1]
GH13
  SEEP9120_013105 [AKW11680.1]
  SEEP9120_010850 [AKW11288.1]
  SEEP9120_000830 (MalS) [AKW09502.1]
GH18+CBM5
  SEEP9120_004245 [AKW10116.1]
GH19+CBM73
  SEEP9120_005350 [AKW10314.1]
GH23
  SEEP9120_019480 (MltC) [AKW12836.1]
  SEEP9120_005630 [AKW10362.1]
  SEEP9120_012030 (EmtA) [AKW11498.1]
  SEEP9120_018265 [AKW12610.1]
  SEEP9120_004065 [AKW10084.1]
GH23+CBM50+CBM50
  SEEP9120_017270 (MltD) [AKW12438.1]
GH24
  SEEP9120_022760 (fragment) [AKW13563.1]
  SEEP9120_001155 (fragment) [AKW09561.1]
  SEEP9120_012505 [AKW11573.1]
  SEEP9120_017580 [AKW12490.1]
GH31
  SEEP9120_004365 [AKW10137.1]
  SEEP9120_022205 [AKW13313.1]
  SEEP9120_000410 [AKW09421.1]
GH37
  SEEP9120_001165 (TreF) [AKW09563.1]
  SEEP9120_012015 (TreA) [AKW11495.1]
GH43
  SEEP9120_004920 [AKW10236.1]
GH73
  SEEP9120_008910 (FlgJ) [AKW10951.1]
  SEEP9120_000840 [AKW13381.1]
GH77
  SEEP9120_001605 (MalQ) [AKW09644.1]
GH102
  SEEP9120_018845 (MltA) [AKW12719.1]
GH103
  SEEP9120_018030 [AKW12565.1]
GH105
  SEEP9120_012845 [AKW11635.1]
GH108
  SEEP9120_004235 [AKW10114.1]
GH127
  SEEP9120_000755 [AKW09488.1]
GH186
  SEEP9120_008750 (MdoG) [AKW10921.1]
  SEEP9120_011190 (MdoD) [AKW11348.1]
GHnc
  SEEP9120_023125 [AKW13635.1]
  SEEP9120_009000 [AKW10967.1]
GT1
  SEEP9120_017730 [AKW12519.1]
GT2
  SEEP9120_001085 (BcsA) [AKW09549.1]
  SEEP9120_008755 [AKW10922.1]
  SEEP9120_008045 [AKW10793.1]
  SEEP9120_000615 [AKW09462.1]
  SEEP9120_006525 (fragment) [AKW10518.1]
  SEEP9120_007920 [AKW10769.1]
  SEEP9120_007900 [AKW10765.1]
  SEEP9120_015760 [AKW12169.1]
  SEEP9120_007020 [AKW10611.1]
  SEEP9120_008055 [AKW10795.1]
GT4
  SEEP9120_007975 [AKW10780.1]
  SEEP9120_007945 [AKW10774.1]
  SEEP9120_007910 [AKW10767.1]
  SEEP9120_000580 [AKW09455.1]
  SEEP9120_000540 [AKW09447.1]
  SEEP9120_008050 [AKW10794.1]
  SEEP9120_000555 [AKW09450.1]
GT5
  SEEP9120_001500 (GlgA) [AKW09624.1]
GT8
  SEEP9120_000565 [AKW09452.1]
  SEEP9120_000560 [AKW09451.1]
GT9
  SEEP9120_000535 [AKW09446.1]
  SEEP9120_000590 [AKW09457.1]
  SEEP9120_000595 [AKW09458.1]
GT19
  SEEP9120_005330 (LpxB) [AKW10310.1]
GT20
  SEEP9120_012930 [AKW11650.1]
GT26
  SEEP9120_021415 [AKW13169.1]
GT28
  SEEP9120_004810 (MurG) [AKW10215.1]
GT30
  SEEP9120_000530 [AKW09445.1]
GT35
  SEEP9120_001505 [AKW09625.1]
  SEEP9120_001600 [AKW09643.1]
GT51
  SEEP9120_001705 (MrcA) [AKW09663.1]
  SEEP9120_005810 [AKW10395.1]
  SEEP9120_005135 (MrcB) [AKW10274.1]
  SEEP9120_020540 (MtgA) [AKW13025.1]
GT56
  SEEP9120_021425 [AKW13171.1]
GT73
  SEEP9120_000575 [AKW09454.1]
GT83
  SEEP9120_007005 (ArnT) [AKW10608.1]
GT119
  SEEP9120_004805 [AKW10214.1]
  SEEP9120_015390 [AKW12096.1]
GT120
  SEEP9120_021420 [AKW13170.1]
GT121
  SEEP9120_000585 [AKW09456.1]
CE8
  SEEP9120_014725 [AKW11983.1]
CE9
  SEEP9120_015170 (NagA) [AKW12061.1]
CE11
  SEEP9120_004840 (LpxC) [AKW10220.1]
CBM34+GH13
  SEEP9120_016525 [AKW12310.1]
CBM48+GH13
  SEEP9120_010845 [AKW11287.1]
CBM50
  SEEP9120_017845 [AKW12538.1]
  SEEP9120_018505 (NlpD) [AKW12656.1]
  SEEP9120_019105 [AKW13512.1]

The entry described above is Salmonella enterica subsp. enterica serovar Pullorum str. ATCC 9120.